A KEGG organism pathway
Organism: Diprion similis (Eukaryotes > Animals > Insects > Hymenoptera)
Projected from a reference pathway through KEGG orthologs, so not all of it need apply to this organism.

[Reaction sequence 1]
1. L-Methionine => S-Adenosyl-L-methionine. Orthophosphate + Diphosphate + S-Adenosyl-L-methionine <=> ATP + L-Methionine + H2O (R00177, EC 2.5.1.6). Catalysed by S-adenosylmethionine synthetase: Sam-S (124407068).
2. S-Adenosyl-L-methionine => S-Adenosyl-L-homocysteine. S-Adenosyl-L-methionine + DNA cytosine <=> S-Adenosyl-L-homocysteine + 5-Methylcytosine in DNA (R04858, EC 2.1.1.37). Catalysed by DNA (cytosine-5)-methyltransferase 1: 124411269.
3. S-Adenosyl-L-homocysteine => L-Homocysteine. S-Adenosyl-L-homocysteine + H2O <=> Adenosine + L-Homocysteine (R00192, EC 3.13.2.1). Catalysed by adenosylhomocysteinase: 124410982, Ahcy (124411173).
4. L-Serine + L-Homocysteine => L-Cystathionine. L-Serine + L-Homocysteine <=> L-Cystathionine + H2O (R01290, EC 4.2.1.22). Catalysed by cystathionine beta-synthase: Cbs (124405834).

[Reaction sequence 2 (genes listed for only part of it)]
1. L-Methionine => S-Adenosyl-L-methionine. Reaction R00177 (Sam-S), as in step 1 of reaction sequence 1.
2. S-Adenosyl-L-methionine => S-Adenosylmethioninamine. Reaction R00178. No gene is listed for this step.
3. S-Adenosylmethioninamine => 5'-Methylthioadenosine. S-Adenosylmethioninamine + Putrescine <=> 5'-Methylthioadenosine + Spermidine (R01920, EC 2.5.1.16). Catalysed by spermidine synthase: SpdS (124409917).
4. 5'-Methylthioadenosine => 5-Methylthio-D-ribose. Reaction R01401. No gene is listed for this step.
5. 5-Methylthio-D-ribose => S-Methyl-5-thio-D-ribose 1-phosphate. Reaction R04143. No gene is listed for this step.
Alternative to steps 4-5: 5'-Methylthioadenosine => S-Methyl-5-thio-D-ribose 1-phosphate. 5'-Methylthioadenosine + Orthophosphate <=> Adenine + S-Methyl-5-thio-D-ribose 1-phosphate (R01402, EC 2.4.2.28). Catalysed by 5'-methylthioadenosine phosphorylase: 124414999.
6. S-Methyl-5-thio-D-ribose 1-phosphate <=> S-Methyl-5-thio-D-ribulose 1-phosphate (R04420, EC 5.3.1.23). Catalysed by methylthioribose-1-phosphate isomerase: 124407010.
7. S-Methyl-5-thio-D-ribulose 1-phosphate => 2,3-Diketo-5-methylthiopentyl-1-phosphate. S-Methyl-5-thio-D-ribulose 1-phosphate <=> 2,3-Diketo-5-methylthiopentyl-1-phosphate + H2O (R07392, EC 4.2.1.109). Catalysed by methylthioribulose-1-phosphate dehydratase: 124415096.
8. 2,3-Diketo-5-methylthiopentyl-1-phosphate => 2-Hydroxy-3-keto-5-methylthiopentenyl-1-phosphate. Reaction R07393. No gene is listed for this step.
9. 2-Hydroxy-3-keto-5-methylthiopentenyl-1-phosphate => 1,2-Dihydroxy-5-(methylthio)pent-1-en-3-one. Reaction R07394. No gene is listed for this step.
10. 1,2-Dihydroxy-5-(methylthio)pent-1-en-3-one => 4-Methylthio-2-oxobutanoic acid. 1,2-Dihydroxy-5-(methylthio)pent-1-en-3-one + Oxygen <=> 4-Methylthio-2-oxobutanoic acid + Formate (R07364, EC 1.13.11.54). Catalysed by 1,2-dihydroxy-3-keto-5-methylthiopentene dioxygenase: Adi1 (124404596).
11. 4-Methylthio-2-oxobutanoic acid => L-Methionine. 4-Methylthio-2-oxobutanoic acid + L-Glutamate <=> L-Methionine + 2-Oxoglutarate (R07396, EC 2.6.1.5). Catalysed by tyrosine aminotransferase: Tat (124406091).

[Further reactions]
L-Cystathionine => L-Homocysteine. L-Cystathionine + H2O <=> L-Homocysteine + Ammonia + Pyruvate (R01286, EC 4.4.1.13). Catalysed by kynurenine---oxoglutarate transaminase / cysteine-S-conjugate beta-lyase / glutamine---phenylpyruvate transaminase: Kyat (124407757).
L-Cystathionine <=> L-Cysteine. L-Cystathionine + H2O <=> L-Cysteine + Ammonia + 2-Oxobutanoate (R01001, EC 4.4.1.1). Catalysed by cystathionine gamma-lyase: Cth (124408430).
S-Adenosyl-L-methionine => S-Adenosyl-L-homocysteine. S-Adenosyl-L-methionine + Glycine <=> S-Adenosyl-L-homocysteine + Sarcosine (R00367, EC 2.1.1.20). Catalysed by glycine N-methyltransferase: Gnmt (124413084).
S-Adenosylmethioninamine => 5'-Methylthioadenosine. S-Adenosylmethioninamine + Spermidine <=> 5'-Methylthioadenosine + Spermine (R02869, EC 2.5.1.22). Catalysed by spermine synthase: Sms (124415868).
1,2-Dihydroxy-5-(methylthio)pent-1-en-3-one => 3-(Methylthio)propanoate. 1,2-Dihydroxy-5-(methylthio)pent-1-en-3-one + Oxygen <=> 3-(Methylthio)propanoate + Formate + CO (R07363, EC 1.13.11.53). Catalysed by 1,2-dihydroxy-3-keto-5-methylthiopentene dioxygenase: Adi1.
L-Homocysteine => L-Methionine. S-Methyl-L-methionine + L-Homocysteine <=> 2 L-Methionine (R11063, EC 2.1.1.10). Catalysed by homocysteine S-methyltransferase: 124412689.
2-Oxobutanoate <=> (S)-2-Aminobutanoate. (S)-2-Aminobutanoate + 2-Oxoglutarate <=> 2-Oxobutanoate + L-Glutamate (R10991, EC 2.6.1.42). Catalysed by branched-chain amino acid aminotransferase: Bcat (124412668).
(S)-2-Aminobutanoate => gamma-L-Glutamyl-L-2-aminobutyrate. ATP + L-Glutamate + (S)-2-Aminobutanoate <=> ADP + Orthophosphate + gamma-L-Glutamyl-L-2-aminobutyrate (R10993, EC 6.3.2.2). Catalysed by glutamate---cysteine ligase catalytic subunit: Gclc (124408789); glutamate---cysteine ligase regulatory subunit: Gclm (124407608).
gamma-L-Glutamyl-L-2-aminobutyrate => Ophthalmate. ATP + gamma-L-Glutamyl-L-2-aminobutyrate + Glycine <=> ADP + Orthophosphate + Ophthalmate (R10994, EC 6.3.2.3). Catalysed by glutathione synthase: 124404618, 124407184.
2-Oxobutanoate <=> (S)-2-Aminobutanoate. L-Alanine + 2-Oxobutanoate <=> Pyruvate + (S)-2-Aminobutanoate (R10992, EC 2.6.1.44). Catalysed by alanine-glyoxylate transaminase / (R)-3-amino-2-methylpropionate-pyruvate transaminase: 124405667.
L-Cysteine <=> Pyruvate. L-Cysteine + H2O <=> Hydrogen sulfide + Pyruvate + Ammonia (R00782, EC 4.4.1.1, 4.4.1.13). Catalysed by kynurenine---oxoglutarate transaminase / cysteine-S-conjugate beta-lyase / glutamine---phenylpyruvate transaminase: Kyat; cystathionine gamma-lyase: Cth.
L-Cysteine => 3-Sulfino-L-alanine. L-Cysteine + Oxygen <=> 3-Sulfino-L-alanine (R00893, EC 1.13.11.20). Catalysed by cysteine dioxygenase: 124404256.
3-Sulfino-L-alanine => 3-Sulfinylpyruvate. 3-Sulfino-L-alanine + 2-Oxoglutarate <=> 3-Sulfinylpyruvate + L-Glutamate (R02619, EC 2.6.1.1). Catalysed by aspartate aminotransferase, cytoplasmic: Got1 (124409662); aspartate aminotransferase, mitochondrial: Got2 (124404857), 124411227, 124411228.
Mercaptopyruvate => 3-Mercaptolactate. 3-Mercaptolactate + NAD+ <=> Mercaptopyruvate + NADH + H+ (R03104, EC 1.1.1.27). Catalysed by L-lactate dehydrogenase: 124404112, 124404250, 124404251, 124404252.
L-Cysteine <=> Mercaptopyruvate. L-Cysteine + 2-Oxoglutarate <=> Mercaptopyruvate + Glutamate (R00896, EC 2.6.1.1). Catalysed by aspartate aminotransferase, cytoplasmic: Got1; aspartate aminotransferase, mitochondrial: Got2, 124411227, 124411228.
L-Cysteate <=> 3-Sulfopyruvate. L-Cysteate + 2-Oxoglutarate <=> 3-Sulfopyruvate + L-Glutamate (R02433, EC 2.6.1.1). Catalysed by aspartate aminotransferase, cytoplasmic: Got1; aspartate aminotransferase, mitochondrial: Got2, 124411227, 124411228.
L-Cystine => Thiocysteine. L-Cystine + H2O <=> Pyruvate + Ammonia + Thiocysteine (R02408, EC 4.4.1.1, 4.4.1.13). Catalysed by kynurenine---oxoglutarate transaminase / cysteine-S-conjugate beta-lyase / glutamine---phenylpyruvate transaminase: Kyat; cystathionine gamma-lyase: Cth.
O-Phospho-L-serine <=> 3-Phosphonooxypyruvate. O-Phospho-L-serine + 2-Oxoglutarate <=> 3-Phosphonooxypyruvate + L-Glutamate (R04173, EC 2.6.1.52). Catalysed by phosphoserine aminotransferase: 124405629.
3-Phosphonooxypyruvate <=> 3-Phospho-D-glycerate. 3-Phospho-D-glycerate + NAD+ <=> 3-Phosphonooxypyruvate + NADH + H+ (R01513, EC 1.1.1.95). Catalysed by D-3-phosphoglycerate dehydrogenase / 2-oxoglutarate reductase: 124408673.
(2R)-3-Sulfolactate <=> 3-Sulfopyruvate. (2R)-3-Sulfolactate + NAD+ <=> 3-Sulfopyruvate + NADH + H+ (R07136, EC 1.1.1.37). Catalysed by malate dehydrogenase: Mdh1 (124407451); malate dehydrogenase: 124405955, Mdh2 (124407773).

This pathway is Cysteine and methionine metabolism - Diprion similis.
KEGG pathway dsm00270
Class: Metabolism > Amino acid metabolism

[Modules complete in this genome]
Methionine degradation (M00035)
Cysteine biosynthesis, homocysteine + serine => cysteine (M00338)
